L-leucine degradation in Oreotrochilus melanogaster

Class: Amino-acid degradation. Proteins placed by automatic annotation (unreviewed entries).

Sub-pathway: (S)-3-hydroxy-3-methylglutaryl-CoA from 3-isovaleryl-CoA
Step 1 of 3: isovaleryl-CoA dehydrogenase (EC 1.3.8.4); short-chain acyl-CoA dehydrogenase (EC 1.3.8.1). Genes: Ivd (OREMEL_R04612, A0A7L3NQN2)
  3-methylbutanoyl-CoA + oxidized [electron-transfer flavoprotein] + H(+) = 3-methylbut-2-enoyl-CoA + reduced [electron-transfer flavoprotein] [RHEA:12276]
  pentanoyl-CoA + oxidized [electron-transfer flavoprotein] + H(+) = (2E)-pentenoyl-CoA + reduced [electron-transfer flavoprotein] [RHEA:43456]
  butanoyl-CoA + oxidized [electron-transfer flavoprotein] + H(+) = (2E)-butenoyl-CoA + reduced [electron-transfer flavoprotein] [RHEA:24004]
  hexanoyl-CoA + oxidized [electron-transfer flavoprotein] + H(+) = (2E)-hexenoyl-CoA + reduced [electron-transfer flavoprotein] [RHEA:43464]
Step 2 of 3: methylcrotonoyl-CoA carboxylase (EC 6.4.1.4). Genes: Mccc2 (OREMEL_R01947, A0A7L3N9H4)
  3-methylbut-2-enoyl-CoA + hydrogencarbonate + ATP = 3-methyl-(2E)-glutaconyl-CoA + ADP + phosphate + H(+) [RHEA:13589]
